A KEGG organism pathway
Organism: Arcanobacterium phocisimile (Prokaryotes > Bacteria > Actinomycetota > Arcanobacterium)
The steps and any description are KEGG's general ones. This genome's genes are matched to them by orthology.

Genes
JTE88_01760: undecaprenyl/decaprenyl-phosphate alpha-N-acetylglucosaminyl 1-phosphate transferase [K02851; EC 2.7.8.33, 2.7.8.35]

This pathway is O-Antigen repeat unit biosynthesis - Arcanobacterium phocisimile.
KEGG pathway apho00542
Class: Metabolism > Glycan biosynthesis and metabolism
